Vitamin B6 metabolism - Halolamina sp. CBA1230
KEGG pathway haln00750
Organism: Halolamina sp. CBA1230 (Prokaryotes > Archaea > Methanobacteriota > Halolamina)
Projected from a reference pathway through KEGG orthologs, so not all of it need apply to this organism.
Only part of this genome's gene assignments is listed here.
Class: Metabolism > Metabolism of cofactors and vitamins

Reactions:
* D-Ribose 5-phosphate + D-Glyceraldehyde 3-phosphate + L-Glutamine => Pyridoxal phosphate. D-Ribose 5-phosphate + D-Glyceraldehyde 3-phosphate + L-Glutamine <=> Pyridoxal phosphate + L-Glutamate + 3 H2O + Orthophosphate (R10089, EC 4.3.3.6). Catalysed by pyridoxal 5'-phosphate synthase pdxS subunit: pdxS (B4589_002115).
* O-Phospho-4-hydroxy-L-threonine => 4-Hydroxy-L-threonine. O-Phospho-4-hydroxy-L-threonine + H2O <=> 4-Hydroxy-L-threonine + Orthophosphate (R05086, EC 4.2.3.1). Catalysed by threonine synthase: B4589_011685, B4589_015225.
